# Citrate cycle (TCA cycle) - Elioraea tepida
KEGG pathway elio00020
Organism: Elioraea tepida (Prokaryotes > Bacteria > Alphaproteobacteria > Elioraea)
Derived from the reference map by orthology, which does not show that the pathway is active here.
Class: Metabolism > Carbohydrate metabolism

The citrate cycle (TCA cycle, Krebs cycle) is an important aerobic pathway for the final steps of the oxidation of carbohydrates and fatty acids. The cycle starts with acetyl-CoA, the activated form of acetate, derived from glycolysis and pyruvate oxidation for carbohydrates and from beta oxidation of fatty acids. The two-carbon acetyl group in acetyl-CoA is transferred to the four-carbon compound of oxaloacetate to form the six-carbon compound of citrate. In a series of reactions two carbons in citrate are oxidized to CO2 and the reaction pathway supplies NADH for use in the oxidative phosphorylation and other metabolic processes. The pathway also supplies important precursor metabolites including 2-oxoglutarate. At the end of the cycle the remaining four-carbon part is transformed back to oxaloacetate. According to the genome sequence data, many organisms seem to lack genes for the full cycle, but contain genes for specific segments.

Citrate cycle, second carbon oxidation, 2-oxoglutarate => oxaloacetate (module M00011, complete in this genome):
1) 2-Oxoglutarate + Enzyme N6-(lipoyl)lysine => [Dihydrolipoyllysine-residue succinyltransferase] S-succinyldihydrolipoyllysine. 2-Oxoglutarate + Thiamin diphosphate <=> 3-Carboxy-1-hydroxypropyl-ThPP + CO2 (R00621, EC 1.2.4.2). Catalysed by 2-oxoglutarate dehydrogenase E1 component: KO353_05755. Then: 3-Carboxy-1-hydroxypropyl-ThPP + Enzyme N6-(lipoyl)lysine <=> [Dihydrolipoyllysine-residue succinyltransferase] S-succinyldihydrolipoyllysine + Thiamin diphosphate (R03316, EC 1.2.4.2). Catalysed by 2-oxoglutarate dehydrogenase E1 component: KO353_05755. Alternatively: 2-Oxoglutarate + Enzyme N6-(lipoyl)lysine <=> [Dihydrolipoyllysine-residue succinyltransferase] S-succinyldihydrolipoyllysine + CO2 (R01700, EC 1.2.4.2). Catalysed by 2-oxoglutarate dehydrogenase E1 component: KO353_05755.
2) [Dihydrolipoyllysine-residue succinyltransferase] S-succinyldihydrolipoyllysine <=> Succinyl-CoA + Enzyme N6-(dihydrolipoyl)lysine. Succinyl-CoA + Enzyme N6-(dihydrolipoyl)lysine <=> CoA + [Dihydrolipoyllysine-residue succinyltransferase] S-succinyldihydrolipoyllysine (R02570, EC 2.3.1.61). Catalysed by 2-oxoglutarate dehydrogenase E2 component (dihydrolipoamide succinyltransferase): odhB (KO353_05745).
3) Enzyme N6-(dihydrolipoyl)lysine <=> Enzyme N6-(lipoyl)lysine. Enzyme N6-(dihydrolipoyl)lysine + NAD+ <=> Enzyme N6-(lipoyl)lysine + NADH + H+ (R07618, EC 1.8.1.4). Catalysed by dihydrolipoyl dehydrogenase: lpdA (KO353_00795), lpdA (KO353_08140).
4) Succinyl-CoA <=> Succinate. ATP + Succinate + CoA <=> ADP + Orthophosphate + Succinyl-CoA (R00405, EC 6.2.1.5). Catalysed by succinyl-CoA synthetase alpha subunit: sucD (KO353_10175); succinyl-CoA synthetase beta subunit: sucC (KO353_10180).
5) Succinate <=> Fumarate. Quinone + Succinate <=> Hydroquinone + Fumarate (R02164, EC 1.3.5.1). Catalysed by succinate dehydrogenase flavoprotein subunit: KO353_09135; succinate dehydrogenase iron-sulfur subunit: KO353_09130; succinate dehydrogenase cytochrome b subunit: sdhC (KO353_09145); succinate dehydrogenase membrane anchor subunit: sdhD (KO353_09140); succinate dehydrogenase flavoprotein subunit: KO353_01275; succinate dehydrogenase iron-sulfur subunit: KO353_01305; succinate dehydrogenase subunit C: KO353_01300; succinate dehydrogenase subunit D: sdhC (KO353_01295).
6) Fumarate <=> (S)-Malate. (S)-Malate <=> Fumarate + H2O (R01082, EC 4.2.1.2). Catalysed by fumarate hydratase, class I: KO353_04815.
7) (S)-Malate <=> Oxaloacetate. (S)-Malate + NAD+ <=> Oxaloacetate + NADH + H+ (R00342, EC 1.1.1.37). Catalysed by malate dehydrogenase: mdh (KO353_10185).

Pyruvate oxidation, pyruvate => acetyl-CoA (module M00307, complete in this genome):
1) Pyruvate + Thiamin diphosphate => 2-(alpha-Hydroxyethyl)thiamine diphosphate. Pyruvate + Thiamin diphosphate <=> 2-(alpha-Hydroxyethyl)thiamine diphosphate + CO2 (R00014, EC 1.2.4.1). Catalysed by pyruvate dehydrogenase E1 component subunit alpha: pdhA (KO353_00780); pyruvate dehydrogenase E1 component subunit beta: KO353_00785; pyruvate dehydrogenase E1 component: KO353_15565.
2) 2-(alpha-Hydroxyethyl)thiamine diphosphate + Enzyme N6-(lipoyl)lysine <=> [Dihydrolipoyllysine-residue acetyltransferase] S-acetyldihydrolipoyllysine + Thiamin diphosphate (R03270, EC 1.2.4.1). Catalysed by pyruvate dehydrogenase E1 component subunit alpha: pdhA; pyruvate dehydrogenase E1 component subunit beta: KO353_00785; pyruvate dehydrogenase E1 component: KO353_15565.
3) [Dihydrolipoyllysine-residue acetyltransferase] S-acetyldihydrolipoyllysine <=> Acetyl-CoA + Enzyme N6-(dihydrolipoyl)lysine. Acetyl-CoA + Enzyme N6-(dihydrolipoyl)lysine <=> CoA + [Dihydrolipoyllysine-residue acetyltransferase] S-acetyldihydrolipoyllysine (R02569, EC 2.3.1.12). Catalysed by pyruvate dehydrogenase E2 component (dihydrolipoyllysine-residue acetyltransferase): KO353_00790.
* Alternative to steps 1-3: Pyruvate => Acetyl-CoA. Pyruvate + CoA + NAD+ <=> Acetyl-CoA + CO2 + NADH + H+ (R00209, EC 1.2.1.104). Catalysed by pyruvate dehydrogenase E1 component subunit alpha: pdhA; pyruvate dehydrogenase E1 component subunit beta: KO353_00785; pyruvate dehydrogenase E1 component: KO353_15565; dihydrolipoyl dehydrogenase: lpdA; pyruvate dehydrogenase E2 component (dihydrolipoyllysine-residue acetyltransferase): KO353_00790.
4) Enzyme N6-(dihydrolipoyl)lysine <=> Enzyme N6-(lipoyl)lysine. Reaction R07618 (lpdA), as in step 3 of module M00011.

Citrate cycle (TCA cycle, Krebs cycle) (module M00009, partly present):
1) Acetyl-CoA + Oxaloacetate <=> Citrate. Citrate + CoA <=> Acetyl-CoA + H2O + Oxaloacetate (R00351, EC 2.3.3.1, 2.3.3.5). Catalysed by citrate synthase: KO353_11900, KO353_03440.
2) Citrate <=> Isocitrate. Reaction R01325 then R01900 or R01324. No gene is listed for this step.
3) Isocitrate => 2-Oxoglutarate. Isocitrate + NADP+ <=> Oxalosuccinate + NADPH + H+ (R01899, EC 1.1.1.42). Catalysed by isocitrate dehydrogenase: KO353_05095. Then: Oxalosuccinate <=> 2-Oxoglutarate + CO2 (R00268, EC 1.1.1.42). Catalysed by isocitrate dehydrogenase: KO353_05095. Alternatively: Isocitrate + NADP+ <=> 2-Oxoglutarate + CO2 + NADPH + H+ (R00267, EC 1.1.1.42). Catalysed by isocitrate dehydrogenase: KO353_05095.
4) 2-Oxoglutarate + Enzyme N6-(lipoyl)lysine => [Dihydrolipoyllysine-residue succinyltransferase] S-succinyldihydrolipoyllysine. Reaction R00621 (KO353_05755), as in step 1 of module M00011. Then: Reaction R03316 (KO353_05755), as in step 1 of module M00011. Alternatively: Reaction R01700 (KO353_05755), as in step 1 of module M00011.
5) [Dihydrolipoyllysine-residue succinyltransferase] S-succinyldihydrolipoyllysine <=> Succinyl-CoA + Enzyme N6-(dihydrolipoyl)lysine. Reaction R02570 (odhB), as in step 2 of module M00011.
6) Enzyme N6-(dihydrolipoyl)lysine <=> Enzyme N6-(lipoyl)lysine. Reaction R07618 (lpdA), as in step 3 of module M00011.
7) Succinyl-CoA <=> Succinate. Reaction R00405 (sucD, sucC), as in step 4 of module M00011.
8) Succinate <=> Fumarate. Reaction R02164 (KO353_09135, KO353_09130, sdhC, sdhD, KO353_01275, KO353_01305, KO353_01300), as in step 5 of module M00011.
9) Fumarate <=> (S)-Malate. Reaction R01082 (KO353_04815), as in step 6 of module M00011.
10) (S)-Malate <=> Oxaloacetate. Reaction R00342 (mdh), as in step 7 of module M00011.

Compounds on the reference map, across all species:
Pyruvate; Acetyl-CoA; 2-Oxoglutarate; Oxaloacetate; Succinate; Thiamin diphosphate; Phosphoenolpyruvate; Succinyl-CoA; Fumarate; (S)-Malate; Citrate; Isocitrate; cis-Aconitate; 2-(alpha-Hydroxyethyl)thiamine diphosphate; Oxalosuccinate; 3-Carboxy-1-hydroxypropyl-ThPP; Enzyme N6-(lipoyl)lysine; Enzyme N6-(dihydrolipoyl)lysine; [Dihydrolipoyllysine-residue succinyltransferase] S-succinyldihydrolipoyllysine; [Dihydrolipoyllysine-residue acetyltransferase] S-acetyldihydrolipoyllysine

Modules complete in this genome:
* Citrate cycle, second carbon oxidation, 2-oxoglutarate => oxaloacetate (M00011)
* Pyruvate oxidation, pyruvate => acetyl-CoA (M00307)

Related pathways:
* Glycolysis / Gluconeogenesis; Ascorbate and aldarate metabolism; Fatty acid biosynthesis; Fatty acid degradation; Oxidative phosphorylation; Arginine biosynthesis; Alanine, aspartate and glutamate metabolism; Valine, leucine and isoleucine degradation; Tyrosine metabolism; D-Amino acid metabolism; Glyoxylate and dicarboxylate metabolism
